L-valine degradation in Ceratitis capitata

Class: Amino-acid degradation. Proteins placed by automatic annotation (unreviewed entries).

Member: 3-hydroxyisobutyrate dehydrogenase (EC 1.1.1.31). Genes: 3HIDH (W8B751)
  3-hydroxy-2-methylpropanoate + NAD(+) = 2-methyl-3-oxopropanoate + NADH + H(+) [RHEA:17681]
Member: 3-hydroxyisobutyryl-CoA hydrolase (EC 3.1.2.4). Genes: HIBCH (W8BDX4), CCAP1982_LOCUS3699 (A0A811UAI2)
  3-hydroxy-2-methylpropanoyl-CoA + H2O = 3-hydroxy-2-methylpropanoate + CoA + H(+) [RHEA:20888]
Other members. Genes: CCAP1982_LOCUS3699 (A0A811U9F8), CCAP1982_LOCUS23040 (A0A811VI10)
